Organism: Roseovarius aestuarii. Proteins placed by automatic annotation (unreviewed entries).

Other members. Genes: acpP_2 (ROA7745_02739, A0A1X7BTB5)

Pathway: KDO(2)-lipid A biosynthesis (glycolipid biosynthesis) in Roseovarius aestuarii.
